Bacterial invasion of epithelial cells - Psilocybe cubensis (magic mushroom)
KEGG pathway pcub05100
Organism: Psilocybe cubensis (magic mushroom) (Eukaryotes > Fungi > Basidiomycetes > Agaricomycetes)
The steps and any description are KEGG's general ones. This genome's genes are matched to them by orthology.
Only part of this genome's gene assignments is listed here.
Class: Human Diseases > Infectious disease: bacterial

Many pathogenic bacteria can invade phagocytic and non-phagocytic cells and colonize them intracellularly, then become disseminated to other cells. Invasive bacteria induce their own uptake by non-phagocytic host cells (e.g. epithelial cells) using two mechanisms referred to as zipper model and trigger model. Listeria, Staphylococcus, Streptococcus, and Yersinia are examples of bacteria that enter using the zipper model. These bacteria express proteins on their surfaces that interact with cellular receptors, initiating signalling cascades that result in close apposition of the cellular membrane around the entering bacteria. Shigella and Salmonella are the examples of bacteria entering cells using the trigger model. These bacteria use type III secretion systems to inject protein effectors that interact with the actin cytoskeleton.

Genes
  JR316_0004195: Ras-related C3 botulinum toxin substrate 1 [K04392]
  JR316_0006645: GTP-binding protein rhoA [K04513]
  JR316_0004649: Actin-related protein 2/3 complex subunit 3 [K05756]
  JR316_0003421: Actin-related protein 2/3 complex subunit 1 [K05757]
